Nitrotoluene degradation - Planktothrix rubescens
KEGG pathway prun00633
Organism: Planktothrix rubescens (Prokaryotes > Bacteria > Cyanobacteriota > Planktothrix)
The steps and any description are KEGG's general ones. This genome's genes are matched to them by orthology.
Class: Metabolism > Xenobiotics biodegradation and metabolism

Reactions
  Trinitrotoluene => 4-Hydroxylamino-2,6-dinitrotoluene. Trinitrotoluene + 2 NADPH + 2 H+ <=> 4-Hydroxylamino-2,6-dinitrotoluene + 2 NADP+ + H2O (R08014, EC 1.-.-.-). Catalysed by N-ethylmaleimide reductase: nemA (PCC7821_04307).
  Trinitrotoluene => 4-Hydroxylamino-2,6-dinitrotoluene. Trinitrotoluene + 2 NADH + 2 H+ <=> 4-Hydroxylamino-2,6-dinitrotoluene + 2 NAD+ + H2O (R08017, EC 1.-.-.-). Catalysed by N-ethylmaleimide reductase: nemA.
  Trinitrotoluene => 2-Hydroxylamino-4,6-dinitrotoluene. Trinitrotoluene + 2 NADH + 2 H+ <=> 2-Hydroxylamino-4,6-dinitrotoluene + 2 NAD+ + H2O (R08042, EC 1.-.-.-). Catalysed by N-ethylmaleimide reductase: nemA.
